EMBL GEMs Phormidesmis priestleyi ULC007: Aromatic Compound degradation
Organism: Phormidesmis priestleyi ULC007
9 reactions and 2 genes.
The model file names no subsystems; reactions are grouped by the subsystem or pathway that their identifiers have in BiGG, VMH, KEGG or MetaCyc, so a group may be only a fragment of its pathway.

reaction | equation | compartment | EC | gene rule | PMID
BCOALIG: Benzoate CoA ligase | ATP + CoA + 4 H+ + Benzoate → AMP + Diphosphate + Benzoyl-CoA | cytosol | 6.2.1.25 | WP_073068957.1 | -
SUCBZT1: Succinyl:benzoate CoA transferase | 4 H+ + Succinyl-CoA + Benzoate ⇌ Succinate + Benzoyl-CoA | cytosol | - | WP_073070975.1 | -
BZSCT: Benzylsuccinate CoA-transferase | Succinyl-CoA + Benzylsuccinate ⇌ Succinate + Benzylsuccinyl-CoA | cytosol | 2.8.3.15 | - | -
SUCBZT2: Succinyl:4-hydroxybenzoate CoA transferase | 4-Hydroxybenzoate + Succinyl-CoA ⇌ Succinate + 4 hydroxybenoyl CoA | cytosol | - | WP_073070975.1 | -
BCOALIG2: 4-hydroxybenzoate--coenzyme A ligase | 4-Hydroxybenzoate + ATP + CoA → AMP + Diphosphate + 4 hydroxybenoyl CoA | cytosol | 6.2.1.27 | WP_073068957.1 | -
BZSCD: Benzylsuccinyl-CoA dehydrogenase | FADH2 + E-Phenylitaconyl-CoA → FAD + Benzylsuccinyl-CoA | cytosol | - | - | -
BZSS: Benzylsuccinate synthase | Fumarate + Toluene ⇌ Benzylsuccinate | cytosol | 4.1.99.11 | - | -
PICH: Phenylitaconyl-CoA hydratase | H2O + E-Phenylitaconyl-CoA ⇌ (Hydroxymethylphenyl)succinyl-CoA | cytosol | 4.2.1.- | - | -
HMPSCD: 2-[hydroxy(phenyl)methyl]-succinyl-CoA dehydrogenase | NAD+ + (Hydroxymethylphenyl)succinyl-CoA ⇌ H+ + NADH + O-Succinylbenzoyl-CoA | cytosol | - | - | -